Organism: Setaria italica
Source: MapMan bin assignment (PLAZA 5.0)

Substrate-to-CDC48 bridging factor (1):
Seita.9G351300

MapMan bin: Protein homeostasis > ubiquitin-proteasome system > membrane-associated protein degradation > lipid droplet-associated protein degradation (LDAD)
Identifier: 19.2.4.4
Parent bin: Protein homeostasis > ubiquitin-proteasome system > membrane-associated protein degradation
Child terms with annotated genes: Protein homeostasis > ubiquitin-proteasome system > membrane-associated protein degradation > lipid droplet-associated protein degradation (LDAD) > substrate-to-CDC48 bridging factor (PUX10) (1)
